7-cyano-7-deazaguanine biosynthesis in Photobacterium aquae

Class: Purine metabolism. Proteins placed by automatic annotation (unreviewed entries).

Member: 6-carboxytetrahydropterin synthase (EC 4.1.2.50). Genes: ABT56_13050 (A0A0J1JS72)
  7,8-dihydroneopterin 3'-triphosphate + H2O = 6-carboxy-5,6,7,8-tetrahydropterin + triphosphate + acetaldehyde + 2 H(+) [RHEA:27966]
Member: 7-carboxy-7-deazaguanine synthase (EC 4.3.99.3). Genes: queE (ABT56_13960, A0A0J1GZB1)
  6-carboxy-5,6,7,8-tetrahydropterin + H(+) = 7-carboxy-7-carbaguanine + NH4(+) [RHEA:27974]
Member: 7-cyano-7-deazaguanine synthase (EC 6.3.4.20). Genes: queC (ABT56_03375, A0A0J1HC65)
  7-carboxy-7-carbaguanine + NH4(+) + 2 ATP = 7-cyano-7-carbaguanine + 2 AMP + 2 diphosphate + 2 H(+) [RHEA:27982]
